Pathway: Morphine addiction - Bos taurus (cow)
KEGG pathway bta05032
Organism: Bos taurus (cow) (Eukaryotes > Animals > Mammals > Artiodactyla)
Derived from the reference map by orthology, which does not show that the pathway is active here.
Class: Human Diseases > Substance dependence

Morphine is an alkaloid from the plant extracts of opium poppy. Although morphine is highly effective for the treatment of pain, it is also known to be intensely addictive. We now know that the most important brain-reward circuit involves dopamine (DA) -containing neurons in the ventral tegmental area (VTA) of the midbrain and their target areas in the limbic forebrain, in particular, the nucleus accumbens (NAc) and frontal regions of cerebral cortex. Morphine can cause indirect excitation of VTA dopamine neurons by reducing inhibitory synaptic transmission mediated by GABAergic neurons. The chronic use of morphine is characterized by adaptive changes in neurons and neuronal communication; such adaptations (e.g., 'superactivation' of adenylyl cyclase) must underlie altered behaviour associated with morphine dependence and withdrawal syndrome, as well as drug-induced craving and relapse to drug use.

[Interactions and regulation (reference wiring, genes placed by orthology)]
4-Aminobutanoate activates GABRA2 group (GABRA2, GABRA3, GABRA4, GABRA5, GABRA6, GABRA1, GABRB1, GABRB3, GABRB2, GABRG2, GABRG3, GABRG1, GABRD, GABRE, GABRQ, GABRP, GABRR3, GABRR1, GABRR2) and GABBR1/GABBR2.
GABBR1/GABBR2 activates GNAI1 group (GNAI1, GNAI2, GNAI3, GNAO1, GNB1, GNB2, GNB3, GNB4, GNB5, GNG2, GNG3, GNG4, GNG5, GNG7, GNG8, GNG10, GNG11, GNG12, GNG14, GNG13, GNGT1, GNGT2, 104968964 [GNG5]).
GNAI1 group activates KCNJ6.
Morphine sulfate (USP)/Morphine hydrochloride hydrate (JP19)/Morphine (BAN) activates OPRM1.
OPRM1 activates GNAI1 group.
GNAI1 group activates KCNJ3 group (KCNJ3, KCNJ6, KCNJ9, KCNJ5).
GNAI1 group inhibits ADCY1 group (ADCY1, ADCY2, ADCY3, ADCY4, ADCY5, ADCY6, ADCY7, ADCY8, ADCY9) and CACNA1A/CACNA1B.
ADCY1 group activates 3',5'-Cyclic AMP.
3',5'-Cyclic AMP activates PRKACA/PRKACB/PRKX.
GRK3 group (GRK3, GRK2, GRK5, GRK4, GRK6) activates OPRM1 by phosphorylation.
OPRM1 activates GNAS.
GNAI1 group activates ADCY1 group.
PRKACA/PRKACB/PRKX activates GNAI1 group by phosphorylation.
GNAS activates ADCY1 group.
Dopamine activates DRD1.
DRD1 activates GNAS.
ARRB1/ARRB2 binds OPRM1.
PRKCA/PRKCB/PRKCG activates ADCY1 group.
PRKCA/PRKCB/PRKCG activates GNAI1 group by phosphorylation.
Adenosine activates ADORA1.

[Genes]
GRK3 (282136): beta-adrenergic receptor kinase 2 [K00910; EC 2.7.11.15]
GRK2 (282682): beta-adrenergic receptor kinase 1 [K00910; EC 2.7.11.15]
PRKCA (282001): protein kinase C alpha type [K02677; EC 2.7.11.13]
DRD1 (281125): D(1A) dopamine receptor [K04144]
OPRM1 (281958): mu-type opioid receptor [K04215]
ADORA1 (282133): adenosine receptor A1 [K04265]
CACNA1A (282648): voltage-dependent P/Q-type calcium channel subunit alpha-1A [K04344]
PRKACA (282322): cAMP-dependent protein kinase catalytic subunit alpha [K04345; EC 2.7.11.11]
PRKACB (282323): cAMP-dependent protein kinase catalytic subunit beta [K04345; EC 2.7.11.11]
PRKX (505773): protein kinase, X-linked [K04345; EC 2.7.11.11]
GNG12 (286850): guanine nucleotide-binding protein G(I)/G(S)/G(O) subunit gamma-12 [K04347]
GNG14 (529425): putative guanine nucleotide-binding protein G(I)/G(S)/G(O) subunit gamma-14 [K04347]
ARRB1 (281637): beta-arrestin-1 [K04439]
ARRB2 (281638): beta-arrestin-2 [K04439]
GNAO1 (281792): guanine nucleotide-binding protein G(o) subunit alpha [K04534]
GNB1 (281201): guanine nucleotide-binding protein G(I)/G(S)/G(T) subunit beta-1 [K04536]
GNB2 (281202): guanine nucleotide-binding protein G(I)/G(S)/G(T) subunit beta-2 [K04537]
GNB4 (525962): guanine nucleotide-binding protein subunit beta-4 [K04538]
GNB5 (535365): guanine nucleotide-binding protein subunit beta-5 [K04539]
GNG3 (281204): guanine nucleotide-binding protein G(I)/G(S)/G(O) subunit gamma-3 [K04540]
GNG4 (100125276): guanine nucleotide-binding protein G(I)/G(S)/G(O) subunit gamma-4 [K04541]
104968964: guanine nucleotide-binding protein G(I)\/G(S)\/G(O) subunit gamma-5 [K04542]
GNG5 (287018): guanine nucleotide-binding protein G(I)/G(S)/G(O) subunit gamma-5 [K04542]
GNG7 (618399): guanine nucleotide-binding protein G(I)/G(S)/G(O) subunit gamma-7 [K04543]
GNG8 (618470): guanine nucleotide-binding protein G(I)/G(S)/G(O) subunit gamma-8 [K04544]
GNG10 (613930): guanine nucleotide-binding protein G(I)/G(S)/G(O) subunit gamma-10 [K04545]
GNG11 (511812): guanine nucleotide-binding protein G(I)/G(S)/G(O) subunit gamma-11 [K04546]
GNG13 (517006): guanine nucleotide-binding protein G(I)/G(S)/G(O) subunit gamma-13 [K04547]
GNGT1 (281796): guanine nucleotide-binding protein G(T) subunit gamma-T1 [K04548]
GNGT2 (281797): guanine nucleotide-binding protein G(I)/G(S)/G(O) subunit gamma-T2 [K04549]
GABBR1 (513785): gamma-aminobutyric acid type B receptor subunit 1 isoform 2 precursor [K04615]
GABBR2 (517040): gamma-aminobutyric acid type B receptor subunit 2 [K04615]
GNAI1 (281790): guanine nucleotide-binding protein G(i) subunit alpha-1 [K04630]
GNAI2 (281791): guanine nucleotide-binding protein G(i) subunit alpha-2 [K04630]
GNAI3 (539521): guanine nucleotide-binding protein G(i) subunit alpha-3 [K04630]
GNAS (281793): SCG6 (secretogranin VI) isoform SCG6 precursor [K04632]
CACNA1B (282410): voltage-dependent N-type calcium channel subunit alpha-1B [K04849]
KCNJ3 (526088): G protein-activated inward rectifier potassium channel 1 [K04997]
KCNJ5 (539844): G protein-activated inward rectifier potassium channel 4 [K04999]
KCNJ6 (520743): G protein-activated inward rectifier potassium channel 2 [K05000]
KCNJ9 (614969): G protein-activated inward rectifier potassium channel 3 [K05002]
GABRA2 (282236): gamma-aminobutyric acid receptor subunit alpha-2 precursor [K05175]
GABRA3 (282237): gamma-aminobutyric acid receptor subunit alpha-3 precursor [K05175]
GABRA4 (282238): gamma-aminobutyric acid receptor subunit alpha-4 precursor [K05175]
GABRA5 (523515): gamma-aminobutyric acid receptor subunit alpha-5 precursor [K05175]
GABRA6 (539194): gamma-aminobutyric acid receptor subunit alpha-6 [K05175]
GABRA1 (780973): gamma-aminobutyric acid receptor subunit alpha-1 precursor [K05175]
GABRB1 (282239): gamma-aminobutyric acid receptor subunit beta-1 precursor [K05181]
GABRB3 (529593): gamma-aminobutyric acid receptor subunit beta-3 precursor [K05181]
GABRB2 (540657): gamma-aminobutyric acid receptor subunit beta-2 precursor [K05181]
GABRD (508711): gamma-aminobutyric acid receptor subunit delta precursor [K05184]
GABRE (524115): gamma-aminobutyric acid receptor subunit epsilon [K05185]
GABRG2 (282240): gamma-aminobutyric acid receptor subunit gamma-2 precursor [K05186]
GABRG3 (613670): gamma-aminobutyric acid receptor subunit gamma-3 isoform X1 [K05186]
GABRG1 (615885): gamma-aminobutyric acid receptor subunit gamma-1 precursor [K05186]
GABRP (517459): gamma-aminobutyric acid receptor subunit pi precursor [K05189]
GABRR3 (520166): gamma-aminobutyric acid receptor subunit rho-3 precursor [K05190]
GABRR1 (521180): gamma-aminobutyric acid receptor subunit rho-1 [K05190]
GABRR2 (522099): gamma-aminobutyric acid receptor subunit rho-2 precursor [K05190]
GABRQ (527180): gamma-aminobutyric acid receptor subunit theta precursor [K05192]
GNB3 (513340): guanine nucleotide-binding protein G(I)/G(S)/G(T) subunit beta-3 [K07825]
GNG2 (281203): guanine nucleotide-binding protein G(I)/G(S)/G(O) subunit gamma-2 [K07826]
ADCY1 (281601): adenylate cyclase type 1 [K08041; EC 4.6.1.1]
ADCY2 (510708): adenylate cyclase type 2 [K08042; EC 4.6.1.1]
ADCY3 (535603): adenylate cyclase type 3 [K08043; EC 4.6.1.1]
ADCY4 (788151): adenylate cyclase type 4 [K08044; EC 4.6.1.1]
ADCY5 (505740): adenylate cyclase type 5 [K08045; EC 4.6.1.1]
ADCY6 (509936): adenylate cyclase type 6 [K08046; EC 4.6.1.1]
ADCY7 (281603): adenylate cyclase type 7 [K08047; EC 4.6.1.1]
ADCY8 (535017): adenylate cyclase type 8 [K08048; EC 4.6.1.1]
ADCY9 (525482): adenylate cyclase type 9 [K08049; EC 4.6.1.1]
GRK5 (281801): G protein-coupled receptor kinase 5 [K08291; EC 2.7.11.16]
GRK4 (512489): G protein-coupled receptor kinase 4 isoform X3 [K08291; EC 2.7.11.16]
GRK6 (521413): G protein-coupled receptor kinase 6 isoform 1 [K08291; EC 2.7.11.16]
PDE4B (100124505): cAMP-specific 3',5'-cyclic phosphodiesterase 4B [K13293; EC 3.1.4.53]
PDE4A (512222): cAMP-specific 3',5'-cyclic phosphodiesterase 4A [K13293; EC 3.1.4.53]
PDE4C (524624): cAMP-specific 3',5'-cyclic phosphodiesterase 4C [K13293; EC 3.1.4.53]
PDE4D (539556): cAMP-specific 3',5'-cyclic phosphodiesterase 4D isoform X4 [K13293; EC 3.1.4.53]
PDE3B (533323): cGMP-inhibited 3',5'-cyclic phosphodiesterase 3B [K13296; EC 3.1.4.17]
PDE11A (524446): dual 3',5'-cyclic-AMP and -GMP phosphodiesterase 11A [K13298; EC 3.1.4.17, 3.1.4.35]
PDE1A (281969): dual specificity calcium/calmodulin-dependent 3',5'-cyclic nucleotide phosphodiesterase 1A [K13755; EC 3.1.4.17]
PDE1B (281970): dual specificity calcium/calmodulin-dependent 3',5'-cyclic nucleotide phosphodiesterase 1B [K13755; EC 3.1.4.17]
PDE1C (526211): dual specificity calcium/calmodulin-dependent 3',5'-cyclic nucleotide phosphodiesterase 1C isoform X6 [K13755; EC 3.1.4.17]
SLC32A1 (100301361): vesicular inhibitory amino acid transporter [K15015]
PDE2A (281971): cGMP-dependent 3',5'-cyclic phosphodiesterase isoform PDE2A1 [K18283; EC 3.1.4.17]
PDE7A (100849042): high affinity cAMP-specific 3',5'-cyclic phosphodiesterase 7A isoform X1 [K18436; EC 3.1.4.53]
PDE7B (522509): cAMP-specific 3',5'-cyclic phosphodiesterase 7B [K18436; EC 3.1.4.53]
PDE8B (107131388): high affinity cAMP-specific and IBMX-insensitive 3',5'-cyclic phosphodiesterase 8B isoform X1 [K18437; EC 3.1.4.53]
PDE8A (506787): high affinity cAMP-specific and IBMX-insensitive 3',5'-cyclic phosphodiesterase 8A [K18437; EC 3.1.4.53]
PDE10A (506061): cAMP and cAMP-inhibited cGMP 3',5'-cyclic phosphodiesterase 10A isoform X1 [K18438; EC 3.1.4.17, 3.1.4.35]
PDE3A (536636): LOW QUALITY PROTEIN: cGMP-inhibited 3',5'-cyclic phosphodiesterase 3A [K19021; EC 3.1.4.17]
PRKCB (282325): protein kinase C beta type [K19662; EC 2.7.11.13]
PRKCG (282002): protein kinase C gamma type [K19663; EC 2.7.11.13]
